DTTP biosynthesis in Phytoactinopolyspora halotolerans

Class: Pyrimidine metabolism. Proteins placed by automatic annotation (unreviewed entries).

Member: thymidylate synthase (EC 2.1.1.45). Genes: thyA (G1H10_07710, A0A6L9S4Z6)
  dUMP + (6R)-5,10-methylene-5,6,7,8-tetrahydrofolate = 7,8-dihydrofolate + dTMP [RHEA:12104]
